Phospholipid metabolism in Streptococcus pasteurianus ATCC 43144

Class: Lipid metabolism. Proteins placed by automatic annotation (unreviewed entries).

Member: acyl phosphate:glycerol-3-phosphate acyltransferase (EC 2.3.1.275). Genes: plsY (SGPB_0841, F5X679)
  an acyl phosphate + sn-glycerol 3-phosphate = a 1-acyl-sn-glycero-3-phosphate + phosphate [RHEA:34075]
Member: phosphate acyltransferase (EC 2.3.1.274). Genes: plsX (SGPB_0025, F5X425)
  a fatty acyl-[ACP] + phosphate = an acyl phosphate + holo-[ACP] [RHEA:42292]
